AGORA2 Bacillus subtilis subsp subtilis str RO NN 1: Terpenoid backbone biosynthesis
Organism: Bacillus subtilis subsp subtilis str RO NN 1
15 reactions and 9 genes.

1. 1-deoxy-D-xylulose 5-phosphate synthase, EC 4.1.3.37
   Glyceraldehyde 3-phosphate + H+ + Pyruvate -> CO2 + 1-deoxy-D-xylulose 5-phosphate  (cytosol)
   Genes: I33_RS11700
   MetaNetX MNXR55306

2. 1-deoxy-D-xylulose reductoisomerase, reversible, EC 1.1.1.267
   1-deoxy-D-xylulose 5-phosphate + H+ + NADPH <-> 2-C-methyl-D-erythritol 4-phosphate + NADP+  (cytosol)
   Genes: I33_RS08625
   MetaNetX MNXR1818

3. 2-C-methyl-D-erythritol 4-phosphate cytidylyltransferase, EC 2.7.7.60
   2-C-methyl-D-erythritol 4-phosphate + CTP + H+ -> 4-(cytidine 5-diphospho)-2-C-methyl-D-erythritol + Diphosphate  (cytosol)
   Genes: I33_RS00590
   MetaNetX MNXR69431

4. 4-(cytidine 5-diphospho)-2-C-methyl-D-erythritol kinase, EC 2.7.1.148
   4-(cytidine 5-diphospho)-2-C-methyl-D-erythritol + ATP -> 2-phospho-4-(cytidine 5-diphospho)-2-C-methyl-D-erythritol + ADP + H+  (cytosol)
   Genes: I33_RS00285
   MetaNetX MNXR1102

5. 2-C-methyl-D-erythritol 2,4-cyclodiphosphate synthase, EC 4.6.1.12
   2-phospho-4-(cytidine 5-diphospho)-2-C-methyl-D-erythritol -> 2-C-methyl-D-erythritol 2,4-cyclodiphosphate + CMP  (cytosol)
   Genes: I33_RS00595
   MetaNetX MNXR3474

6. 2C-methyl-D-erythritol 2,4 cyclodiphosphate dehydratase, EC 1.17.7.1
   2-C-methyl-D-erythritol 2,4-cyclodiphosphate + NADH -> 1-hydroxy-2-methyl-2-(E)-butenyl 4-diphosphate + H2O + NAD+  (cytosol)
   Genes: I33_RS12090
   MetaNetX MNXR55700

7. 1-hydroxy-2-methyl-2-(E)-butenyl 4-diphosphate reductase (dmpp), EC 1.17.1.2
   1-hydroxy-2-methyl-2-(E)-butenyl 4-diphosphate + H+ + NADH -> Dimethylallyl diphosphate + H2O + NAD+  (cytosol)
   Genes: I33_RS12135
   MetaNetX MNXR68731

8. 4-hydroxy-3-methylbut-2-enyl diphosphate reductase (NADP), reversible, EC 1.17.1.2
   1-hydroxy-2-methyl-2-(E)-butenyl 4-diphosphate + H+ + NADPH <-> Dimethylallyl diphosphate + H2O + NADP+  (cytosol)
   Genes: I33_RS12135
   MetaNetX MNXR71767

9. 1-hydroxy-2-methyl-2-(E)-butenyl 4-diphosphate reductase (ipdp), EC 1.17.1.2
   1-hydroxy-2-methyl-2-(E)-butenyl 4-diphosphate + H+ + NADH -> H2O + Isopentenyl diphosphate + NAD+  (cytosol)
   Genes: I33_RS12135
   MetaNetX MNXR55660

10. geranylgeranyltranstransferase, EC 2.5.1.81
   2-trans,6-trans,10-trans-geranylgeranyl diphosphate(3-) + Isopentenyl diphosphate -> all-trans-Pentaprenyl diphosphate + Diphosphate  (cytosol)
   Genes: I33_RS10900 or I33_RS10910
   MetaNetX MNXR71442

11. trans-pentaprenyltranstransferase, EC 2.5.1.90
   Isopentenyl diphosphate + all-trans-Pentaprenyl diphosphate -> all-trans-Hexaprenyl diphosphate + Diphosphate  (cytosol)
   Genes: I33_RS10900 or I33_RS10910
   MetaNetX MNXR74519

12. trans-hexaprenyltranstransferase, EC 2.5.1.30
   all-trans-Hexaprenyl diphosphate + Isopentenyl diphosphate -> all-trans-Heptaprenyl diphosphate + Diphosphate  (cytosol)
   Genes: I33_RS10910 and I33_RS10900
   MetaNetX MNXR69238

13. all-trans-Heptaprenyltransferase, EC 2.5.1.90
   all-trans-Heptaprenyl diphosphate + Isopentenyl diphosphate -> all-trans-Octaprenyl diphosphate + Diphosphate  (cytosol)
   MetaNetX MNXR74518

14. prenyl transferase, EC 2.5.1.30
   Farnesyl diphosphate + 4 Isopentenyl diphosphate -> all-trans-Heptaprenyl diphosphate + 4 Diphosphate  (cytosol)

15. isopentenyl-diphosphateNAD(P)+ oxidoreductase, EC 1.17.1.2
   1-hydroxy-2-methyl-2-(E)-butenyl 4-diphosphate + H+ + NADPH -> H2O + Isopentenyl diphosphate + NADP+  (cytosol)
   Genes: I33_RS12135
   MetaNetX MNXR57060